A KEGG organism pathway
Organism: Ralstonia nicotianae (Prokaryotes > Bacteria > Betaproteobacteria > Ralstonia)
Genes are placed on KEGG's reference pathway by orthology. The organism may not use every step.

Reactions
UDP-N-acetyl-alpha-D-glucosamine => UDP-N-acetyl-3-(1-carboxyvinyl)-D-glucosamine. Phosphoenolpyruvate + UDP-N-acetyl-alpha-D-glucosamine <=> UDP-N-acetyl-3-(1-carboxyvinyl)-D-glucosamine + Orthophosphate (R00660, EC 2.5.1.7). Catalysed by UDP-N-acetylglucosamine 1-carboxyvinyltransferase: murA (GO999_02150).
UDP-N-acetyl-3-(1-carboxyvinyl)-D-glucosamine => UDP-N-acetylmuramate. UDP-N-acetylmuramate + NAD+ <=> UDP-N-acetyl-3-(1-carboxyvinyl)-D-glucosamine + NADH + H+ (R03191, EC 1.3.1.98). Catalysed by UDP-N-acetylmuramate dehydrogenase: murB (GO999_03965).
UDP-N-acetylmuramate => UDP-N-acetylmuramoyl-L-alanine. ATP + UDP-N-acetylmuramate + L-Alanine <=> ADP + Orthophosphate + UDP-N-acetylmuramoyl-L-alanine (R03193, EC 6.3.2.8). Catalysed by UDP-N-acetylmuramate--alanine ligase: GO999_02735.
UDP-N-acetylmuramoyl-L-alanine => UDP-N-acetylmuramoyl-L-alanyl-D-glutamate. ATP + UDP-N-acetylmuramoyl-L-alanine + D-Glutamate <=> ADP + Orthophosphate + UDP-N-acetylmuramoyl-L-alanyl-D-glutamate (R02783, EC 6.3.2.9). Catalysed by UDP-N-acetylmuramoylalanine--D-glutamate ligase: GO999_02720.
UDP-N-acetylmuramoyl-L-alanyl-gamma-D-glutamyl-L-lysine + D-Alanyl-D-alanine => UDPMurNAc(oyl-L-Ala-D-gamma-Glu-L-Lys-D-Ala-D-Ala). ATP + UDP-N-acetylmuramoyl-L-alanyl-gamma-D-glutamyl-L-lysine + D-Alanyl-D-alanine <=> ADP + Orthophosphate + UDPMurNAc(oyl-L-Ala-D-gamma-Glu-L-Lys-D-Ala-D-Ala) (R04573, EC 6.3.2.10). Catalysed by UDP-N-acetylmuramoyl-tripeptide--D-alanyl-D-alanine ligase: murF (GO999_02710).
UDPMurNAc(oyl-L-Ala-D-gamma-Glu-L-Lys-D-Ala-D-Ala) + di-trans,poly-cis-Undecaprenyl phosphate => MurAc(oyl-L-Ala-D-gamma-Glu-L-Lys-D-Ala-D-Ala)-diphospho-undecaprenol. UDPMurNAc(oyl-L-Ala-D-gamma-Glu-L-Lys-D-Ala-D-Ala) + di-trans,poly-cis-Undecaprenyl phosphate <=> UMP + MurAc(oyl-L-Ala-D-gamma-Glu-L-Lys-D-Ala-D-Ala)-diphospho-undecaprenol (R05629, EC 2.7.8.13). Catalysed by phospho-N-acetylmuramoyl-pentapeptide-transferase: GO999_02715.
MurAc(oyl-L-Ala-D-gamma-Glu-L-Lys-D-Ala-D-Ala)-diphospho-undecaprenol => Undecaprenyl-diphospho-N-acetylmuramoyl-(N-acetylglucosamine)-L-alanyl-gamma-D-glutamyl-L-lysyl-D-alanyl-D-alanine. MurAc(oyl-L-Ala-D-gamma-Glu-L-Lys-D-Ala-D-Ala)-diphospho-undecaprenol + UDP-N-acetyl-alpha-D-glucosamine <=> Undecaprenyl-diphospho-N-acetylmuramoyl-(N-acetylglucosamine)-L-alanyl-gamma-D-glutamyl-L-lysyl-D-alanyl-D-alanine + UDP (R05662, EC 2.4.1.227). Catalysed by UDP-N-acetylglucosamine--N-acetylmuramyl-(pentapeptide) pyrophosphoryl-undecaprenol N-acetylglucosamine transferase: murG (GO999_02730).
UDP-N-acetylmuramoyl-L-alanyl-D-glutamate => UDP-N-acetylmuramoyl-L-alanyl-gamma-D-glutamyl-meso-2,6-diaminopimelate. ATP + UDP-N-acetylmuramoyl-L-alanyl-D-glutamate + meso-2,6-Diaminoheptanedioate <=> ADP + Orthophosphate + UDP-N-acetylmuramoyl-L-alanyl-gamma-D-glutamyl-meso-2,6-diaminopimelate (R02788, EC 6.3.2.13). Catalysed by UDP-N-acetylmuramoyl-L-alanyl-D-glutamate--2,6-diaminopimelate ligase: GO999_02705.
UDP-N-acetylmuramoyl-L-alanyl-gamma-D-glutamyl-meso-2,6-diaminopimelate + D-Alanyl-D-alanine => UDP-N-acetylmuramoyl-L-alanyl-D-glutamyl-6-carboxy-L-lysyl-D-alanyl-D-alanine. ATP + UDP-N-acetylmuramoyl-L-alanyl-gamma-D-glutamyl-meso-2,6-diaminopimelate + D-Alanyl-D-alanine <=> ADP + Orthophosphate + UDP-N-acetylmuramoyl-L-alanyl-D-glutamyl-6-carboxy-L-lysyl-D-alanyl-D-alanine (R04617, EC 6.3.2.10). Catalysed by UDP-N-acetylmuramoyl-tripeptide--D-alanyl-D-alanine ligase: murF.
UDP-N-acetylmuramoyl-L-alanyl-D-glutamyl-6-carboxy-L-lysyl-D-alanyl-D-alanine + di-trans,poly-cis-Undecaprenyl phosphate => Undecaprenyl-diphospho-N-acetylmuramoyl-L-alanyl-D-glutamyl-meso-2,6-diaminopimeloyl-D-alanyl-D-alanine. UDP-N-acetylmuramoyl-L-alanyl-D-glutamyl-6-carboxy-L-lysyl-D-alanyl-D-alanine + di-trans,poly-cis-Undecaprenyl phosphate <=> UMP + Undecaprenyl-diphospho-N-acetylmuramoyl-L-alanyl-D-glutamyl-meso-2,6-diaminopimeloyl-D-alanyl-D-alanine (R05630, EC 2.7.8.13). Catalysed by phospho-N-acetylmuramoyl-pentapeptide-transferase: GO999_02715.
Undecaprenyl-diphospho-N-acetylmuramoyl-L-alanyl-D-glutamyl-meso-2,6-diaminopimeloyl-D-alanyl-D-alanine => Undecaprenyl-diphospho-N-acetylmuramoyl-(N-acetylglucosamine)-L-alanyl-D-glutamyl-meso-2,6-diaminopimeloyl-D-alanyl-D-alanine. Undecaprenyl-diphospho-N-acetylmuramoyl-L-alanyl-D-glutamyl-meso-2,6-diaminopimeloyl-D-alanyl-D-alanine + UDP-N-acetyl-alpha-D-glucosamine <=> Undecaprenyl-diphospho-N-acetylmuramoyl-(N-acetylglucosamine)-L-alanyl-D-glutamyl-meso-2,6-diaminopimeloyl-D-alanyl-D-alanine + UDP (R05032, EC 2.4.1.227). Catalysed by UDP-N-acetylglucosamine--N-acetylmuramyl-(pentapeptide) pyrophosphoryl-undecaprenol N-acetylglucosamine transferase: murG.
UDP-N-acetyl-3-(1-carboxyvinyl)-D-glucosamine => UDP-N-acetylmuramate. UDP-N-acetylmuramate + NADP+ <=> UDP-N-acetyl-3-(1-carboxyvinyl)-D-glucosamine + NADPH + H+ (R03192, EC 1.3.1.98). Catalysed by UDP-N-acetylmuramate dehydrogenase: murB.
D-Alanine <=> D-Alanyl-D-alanine. ATP + 2 D-Alanine <=> ADP + Orthophosphate + D-Alanyl-D-alanine (R01150, EC 6.3.2.4). Catalysed by D-alanine-D-alanine ligase: GO999_02740.
trans,trans-Farnesyl diphosphate => di-trans,poly-cis-Undecaprenyl diphosphate. trans,trans-Farnesyl diphosphate + 8 Isopentenyl diphosphate <=> di-trans,poly-cis-Undecaprenyl diphosphate + 8 Diphosphate (R06447, EC 2.5.1.31). Catalysed by undecaprenyl diphosphate synthase: uppS (GO999_09315).
di-trans,poly-cis-Undecaprenyl diphosphate => di-trans,poly-cis-Undecaprenyl phosphate. di-trans,poly-cis-Undecaprenyl diphosphate + H2O <=> di-trans,poly-cis-Undecaprenyl phosphate + Orthophosphate (R05627, EC 3.6.1.27). Catalysed by undecaprenyl-diphosphatase: GO999_13080; undecaprenyl-diphosphatase: GO999_01175.

Other genes on the map
mtgA (GO999_03075): monofunctional biosynthetic peptidoglycan transglycosylase [K03814; EC 2.4.99.28]
GO999_02035: PBP1A family penicillin-binding protein [K05366; EC 2.4.99.28, 3.4.16.4]
mrdA (GO999_16395): penicillin-binding protein 2 [K05515; EC 3.4.16.4]
GO999_02700: penicillin-binding protein 2 [K03587; EC 3.4.16.4]
GO999_15090: serine hydrolase [K07258; EC 3.4.16.4]
dacB (GO999_13710): D-alanyl-D-alanine carboxypeptidase/D-alanyl-D-alanine-endopeptidase [K07259; EC 3.4.16.4, 3.4.21.-]

This pathway is Peptidoglycan biosynthesis - Ralstonia nicotianae.
KEGG pathway rnc00550
Class: Metabolism > Glycan biosynthesis and metabolism
